MapMan bin: Polyamine metabolism > spermidine biosynthesis > spermine synthase
Species: Beta vulgaris
Database: MapMan bin assignment (PLAZA 5.0)
Identifier: 8.2.3
Parent bin: Polyamine metabolism > spermidine biosynthesis

Genes assigned to this bin (1):
- EL10Ac3g05325
